# Novobiocin biosynthesis - Flavobacterium ammoniigenes
KEGG pathway fan00401
Organism: Flavobacterium ammoniigenes (Prokaryotes > Bacteria > Bacteroidota > Flavobacterium)
The steps and any description are KEGG's general ones. This genome's genes are matched to them by orthology.
Class: Metabolism > Biosynthesis of other secondary metabolites

Reactions
L-Tyrosine <=> 3-(4-Hydroxyphenyl)pyruvate. L-Tyrosine + 2-Oxoglutarate <=> 3-(4-Hydroxyphenyl)pyruvate + L-Glutamate (R00734, EC 2.6.1.1, 2.6.1.9). Catalysed by aspartate aminotransferase: aspC1 (GENT5_01830), aspC2 (GENT5_19690); histidinol-phosphate aminotransferase: hisC (GENT5_16050).
Prephenate => 3-(4-Hydroxyphenyl)pyruvate. Prephenate + NAD+ <=> 3-(4-Hydroxyphenyl)pyruvate + CO2 + NADH + H+ (R01728, EC 1.3.1.12). Catalysed by prephenate dehydrogenase: tyrA (GENT5_08800).
